Organism: Capsicum annuum
Source: MapMan bin assignment (PLAZA 5.0)

Protein factor (2):
CAN.G145.4, CAN.G693.2

SiRNA-binding factor (1):
CAN.G1202.12

MapMan bin: Chromatin organisation > DNA methylation > RNA-directed DNA methylation (RdDM) pathway > non-canonical RdDM pathway
Identifier: 12.5.1.15
Parent bin: Chromatin organisation > DNA methylation > RNA-directed DNA methylation (RdDM) pathway
Child terms with annotated genes: Chromatin organisation > DNA methylation > RNA-directed DNA methylation (RdDM) pathway > non-canonical RdDM pathway > protein factor (NERD) (2); Chromatin organisation > DNA methylation > RNA-directed DNA methylation (RdDM) pathway > non-canonical RdDM pathway > siRNA-binding factor (AGO2) (1)
